# Caprolactam degradation - Pseudomonas rhizophila
KEGG pathway prhz00930
Organism: Pseudomonas rhizophila (Prokaryotes > Bacteria > other Gammaproteobacteria > Pseudomonas)
The steps and any description are KEGG's general ones. This genome's genes are matched to them by orthology.
Class: Metabolism > Xenobiotics biodegradation and metabolism

## Reactions
- epsilon-Caprolactone => 6-Hydroxyhexanoic acid. epsilon-Caprolactone + H2O <=> 6-Hydroxyhexanoic acid (R03751, EC 3.1.1.17). Catalysed by gluconolactonase: CRX69_15495.
- 5-Carboxy-2-pentenoyl-CoA => (3S)-3-Hydroxyadipyl-CoA. 5-Carboxy-2-pentenoyl-CoA + H2O <=> (3S)-3-Hydroxyadipyl-CoA (R06942, EC 4.2.1.17). Catalysed by enoyl-CoA hydratase: CRX69_17690; 3-hydroxyacyl-CoA dehydrogenase / enoyl-CoA hydratase / 3-hydroxybutyryl-CoA epimerase: CRX69_11185; 3-hydroxyacyl-CoA dehydrogenase / enoyl-CoA hydratase / 3-hydroxybutyryl-CoA epimerase / enoyl-CoA isomerase: fadB (CRX69_22180).
- (3S)-3-Hydroxyadipyl-CoA => 3-Oxoadipyl-CoA. (3S)-3-Hydroxyadipyl-CoA + NAD+ <=> 3-Oxoadipyl-CoA + NADH + H+ (R06941, EC 1.1.1.35). Catalysed by 3-hydroxyacyl-CoA dehydrogenase / enoyl-CoA hydratase / 3-hydroxybutyryl-CoA epimerase: CRX69_11185; 3-hydroxyacyl-CoA dehydrogenase / enoyl-CoA hydratase / 3-hydroxybutyryl-CoA epimerase / enoyl-CoA isomerase: fadB.
- Cyclohexyl isocyanide => N-Cyclohexylformamide. N-Cyclohexylformamide <=> Cyclohexyl isocyanide + H2O (R05771, EC 4.2.1.103). Catalysed by cyclohexyl-isocyanide hydratase: CRX69_13985.
